Folate metabolism in Corynebacterium amycolatum SK46
Subsystem of AGORA2 Corynebacterium amycolatum SK46, a genome-scale metabolic model of Corynebacterium amycolatum SK46, version 2.01. It holds 30 reactions and 24 genes.

1. 4-amino-4-deoxychorismate synthase, EC 2.6.1.85
   chorismate + L-glutamine => 4-amino-4-deoxychorismate + L-glutamate  (cytosol)
   Genes: 553204.6.1694_22.peg or 553204.6.2066_21.peg

2. 4-aminobenzoate synthase, EC 4.1.3.38
   4-amino-4-deoxychorismate => 4-Aminobenzoate + H+ + Pyruvate  (cytosol)
   Genes: 553204.6.2083.peg

3. dihydropteroate synthase, EC 2.5.1.15
   2-Amino-4-hydroxy-6-hydroxymethyl-7,8-dihydropteridine + 4-Aminobenzoate => Dihydropteroate + H2O  (cytosol)
   Genes: g.2252.peg.1219

4. dihydrofolate synthase, EC 6.3.2.12
   ATP + Dihydropteroate + L-glutamate => ADP + 7,8-Dihydrofolate + H+ + phosphate  (cytosol)
   Genes: 553204.6.1807_11_19.peg

5. dihydrofolate reductase, EC 1.5.1.3
   7,8-Dihydrofolate + NADP+ <=> Folate + NADPH  (cytosol)
   Genes: g.2252.peg.1040

6. Dihydrofolate Reductase, EC 1.5.1.3
   7,8-Dihydrofolate + H+ + NADPH <=> NADP+ + 5,6,7,8-Tetrahydrofolate  (cytosol)
   Genes: 553204.6.449_12.peg

7. Folylpolyglutamate Synthetase, EC 6.3.2.17
   ATP + 4 L-glutamate + 5,6,7,8-Tetrahydrofolate => pentaglutamyl folate (THF) + ADP + 3 H2O + H+ + phosphate  (cytosol)
   Genes: 553204.6.peg.1807

8. TetrahydrofolateL-glutamate gamma-ligase (ADP-forming), EC 6.3.2.17
   ATP + L-glutamate + 5,6,7,8-Tetrahydrofolate => ADP + H+ + phosphate + Tetrahydrofolyl-[Glu](2)  (cytosol)
   Genes: 553204.6.1807_11_19.peg

9. Glutamate formiminotransferase (EC 2.1.2.5) @ Glutamate formyltransferase
   5-Formiminotetrahydrofolate + L-glutamate <=> N-Formimidoyl-L-glutamate + H+ + 5,6,7,8-Tetrahydrofolate  (cytosol)
   Genes: g.2252.peg.163

10. Glycine Cleavage System, EC 2.1.2.10
   Glycine + NAD+ + 5,6,7,8-Tetrahydrofolate => CO2 + 5,10-Methylenetetrahydrofolate + NADH + Ammonium  (cytosol)
   Genes: g.2252.peg.1330

11. methylenetetrahydrofolate reductase NADPH2, EC 1.5.1.20
   5-Methyltetrahydrofolate + NADP+ <=> 2 H+ + 5,10-Methylenetetrahydrofolate + NADPH  (cytosol)
   Genes: g.2252.peg.2103

12. Methylenetetrahydrofolate Dehydrogenase (NADP), EC 1.5.1.5
   5,10-Methylenetetrahydrofolate + NADP+ <=> 5,10-Methenyltetrahydrofolate + NADPH  (cytosol)
   Genes: g.2252.peg.1567 and g.2252.peg.1567

13. aminomethyltransferase
   5-formyltetrahydrofolate(2-) + H+ <=> H2O + 5,10-Methenyltetrahydrofolate  (cytosol)
   Genes: g.2252.peg.1330

14. Methenyltetrahydrofolate Cyclohydrolase, EC 3.5.4.9
   H2O + 5,10-Methenyltetrahydrofolate <=> 10-Formyltetrahydrofolate + H+  (cytosol)
   Genes: g.2252.peg.1567 and g.2252.peg.1567

15. Folylpolyglutamate Synthetase (10Fthf), EC 6.3.2.17
   10-Formyltetrahydrofolate + ATP + 4 L-glutamate => 10-formyltetrahydrofolate-[Glu](5) + ADP + 3 H2O + H+ + phosphate  (cytosol)
   Genes: g.2252.peg.395 and g.2252.peg.395

16. formyltetrahydrofolate deformylase, EC 3.5.1.10
   10-Formyltetrahydrofolate + H2O => Formate + H+ + 5,6,7,8-Tetrahydrofolate  (cytosol)
   Genes: g.2252.peg.1427

17. dihydropteroate synthase, EC 2.5.1.15
   4-Aminobenzoate + 6-hydroxymethyl-dihydropterin pyrophosphate => Dihydropteroate + Diphosphate  (cytosol)
   Genes: 553204.6.peg.732

18. dihydropteroate synthase, EC 2.5.1.15
   2-Amino-4-hydroxy-6-hydroxymethyl-7,8-dihydropteridine diphosphate + 4-Aminobenzoate => Dihydropteroate + Diphosphate  (cytosol)
   Genes: 553204.6.732.peg

19. Meso-diaminopimelate D-dehydrogenase, EC 1.4.1.16
   meso-2,6-Diaminoheptanedioate + H2O + NADP+ <=> H+ + L-2-Amino-6-oxopimelate + NADPH + Ammonium  (cytosol)
   Genes: 553204.6.258.peg

20. Dihydroneopterin triphosphate pyrophosphatase, EC 3.6.1.-
   7,8-dihydroneopterin 3-triphosphate(4-) + H2O => Dihydroneopterin monophosphate + H+ + Diphosphate  (cytosol)

21. Dihydroneopterin monophosphate dephosphorylase, EC 3.6.1.-
   Dihydroneopterin monophosphate + H2O => Dihydroneopterin + phosphate  (cytosol)

22. dihydroneopterin aldolase, EC 4.1.2.25
   Dihydroneopterin => 2-Amino-4-hydroxy-6-hydroxymethyl-7,8-dihydropteridine + glycolaldehyde  (cytosol)
   Genes: 553204.6.731_7.peg

23. 2-amino-4-hydroxy-6-hydroxymethyldihydropteridine diphosphokinase, EC 2.7.6.3
   2-Amino-4-hydroxy-6-hydroxymethyl-7,8-dihydropteridine + ATP => 2-Amino-4-hydroxy-6-hydroxymethyl-7,8-dihydropteridine diphosphate + AMP + H+  (cytosol)
   Genes: 553204.6.730.peg

24. dihydroneopterin aldolase, EC 4.1.2.25
   Dihydroneopterin => 6-hydroxymethyl dihydropterin + glycolaldehyde  (cytosol)
   Genes: 553204.6.peg.731

25. 6-hydroxymethyl-dihydropterin pyrophosphokinase, EC 2.7.6.3
   6-hydroxymethyl dihydropterin + ATP => 6-hydroxymethyl-dihydropterin pyrophosphate + AMP + H+  (cytosol)
   Genes: 553204.6.peg.730

26. 5-Formethyltetrahydrofolate Cyclo-Ligase, EC 6.3.3.2
   5-formyltetrahydrofolate(2-) + ATP => ADP + 5,10-Methenyltetrahydrofolate + phosphate  (cytosol)
   Genes: g.2252.peg.674 or g.2252.peg.386

27. GTP 7, 8-8, 9-Dihydrolase, EC 3.5.4.16
   GTP + H2O => Formamidopyrimidine nucleoside triphosphate  (cytosol)
   Genes: g.2252.peg.1399

28. Formamidopyrimidine Nucleoside Triphosphate 7, 8-8, 9-Dihydrolase, EC 3.5.4.16
   Formamidopyrimidine nucleoside triphosphate + H2O => 2,5-Diaminopyrimidine nucleoside triphosphate + Formate + H+  (cytosol)
   Genes: g.2252.peg.1399

29. GTP 7, 8-8, 9-Dihydrolase, EC 3.5.4.16
   2,5-Diaminopyrimidine nucleoside triphosphate => 2,5-Diamino-6-(5-triphosphoryl-3,4-trihydroxy-2-oxopentyl)- amino-4-oxopyrimidine  (cytosol)
   Genes: g.2252.peg.1399

30. 2-Amino-4-Hydroxy-6- (Erythro-1, 2, 3-Trihydroxypropyl) Dihydropteridine Triphosphate 7, 8-8, 9-Dihydrolase, EC 3.5.4.16
   7,8-dihydroneopterin 3-triphosphate(4-) + H2O => 2,5-Diamino-6-(5-triphosphoryl-3,4-trihydroxy-2-oxopentyl)- amino-4-oxopyrimidine  (cytosol)
   Genes: g.2252.peg.1399

Genes: 553204.6.2083.peg, 553204.6.1694_22.peg, 553204.6.2066_21.peg, 553204.6.258.peg, g.2252.peg.1040, 553204.6.449_12.peg, 553204.6.1807_11_19.peg, 553204.6.731_7.peg, 553204.6.peg.731, g.2252.peg.1219, 553204.6.peg.732, 553204.6.732.peg, g.2252.peg.1330, 553204.6.peg.1807, g.2252.peg.395, g.2252.peg.674, g.2252.peg.386, g.2252.peg.1427, g.2252.peg.163, 553204.6.730.peg, 553204.6.peg.730, g.2252.peg.2103, g.2252.peg.1567, g.2252.peg.1399